Lipoic acid metabolism - Aureimonas altamirensis
KEGG pathway aalm00785
Organism: Aureimonas altamirensis (Prokaryotes > Bacteria > Alphaproteobacteria > Aureimonas)
The steps and any description are KEGG's general ones. This genome's genes are matched to them by orthology.
Only part of this genome's gene assignments is listed here.
Class: Metabolism > Metabolism of cofactors and vitamins

Lipoic acid biosynthesis, plants and bacteria, octanoyl-ACP => dihydrolipoyl-E2/H (module M00881, complete in this genome):
Step 1: Octanoyl-[acp] => [Lipoyl-carrier protein E2]-N6-octanoyl-L-lysine. Octanoyl-[acp] + Lipoyl-carrier protein E2 <=> [Lipoyl-carrier protein E2]-N6-octanoyl-L-lysine + Acyl-carrier protein (R12427, EC 2.3.1.181). Catalysed by lipoyl(octanoyl) transferase: lipB (LUX29_16655).
Step 2: [Lipoyl-carrier protein E2]-N6-octanoyl-L-lysine => Enzyme N6-(dihydrolipoyl)lysine. [Lipoyl-carrier protein E2]-N6-octanoyl-L-lysine + [Fe-S] cluster scaffold protein carrying a [4Fe-4S]2+ cluster + 2 S-Adenosyl-L-methionine + 2 Reduced [2Fe-2S] ferredoxin + 8 H+ <=> Enzyme N6-(dihydrolipoyl)lysine + [Fe-S] cluster scaffold protein + 2 Hydrogen sulfide + 4 Fe2+ + 2 L-Methionine + 2 5'-Deoxyadenosine + 2 Oxidized [2Fe-2S] ferredoxin (R12423, EC 2.8.1.8). Catalysed by lipoyl synthase: lipA (LUX29_14855).
Step 3: From the substrate of step 1: Octanoyl-[acp] => [Glycine cleavage system H]-N6-octanoyl-L-lysine. Octanoyl-[acp] + Glycine cleavage system H <=> [Glycine cleavage system H]-N6-octanoyl-L-lysine + Acyl-carrier protein (R12428, EC 2.3.1.181). Catalysed by lipoyl(octanoyl) transferase: lipB.
Step 4: [Glycine cleavage system H]-N6-octanoyl-L-lysine => Dihydrolipoylprotein. [Glycine cleavage system H]-N6-octanoyl-L-lysine + [Fe-S] cluster scaffold protein carrying a [4Fe-4S]2+ cluster + 2 S-Adenosyl-L-methionine + 2 Reduced [2Fe-2S] ferredoxin + 8 H+ <=> Dihydrolipoylprotein + [Fe-S] cluster scaffold protein + 2 Hydrogen sulfide + 4 Fe2+ + 2 L-Methionine + 2 5'-Deoxyadenosine + 2 Oxidized [2Fe-2S] ferredoxin (R12424, EC 2.8.1.8). Catalysed by lipoyl synthase: lipA.

Further reactions:
- Pyruvate + Thiamin diphosphate => 2-(alpha-Hydroxyethyl)thiamine diphosphate. Pyruvate + Thiamin diphosphate <=> 2-(alpha-Hydroxyethyl)thiamine diphosphate + CO2 (R00014, EC 1.2.4.1). Catalysed by pyruvate dehydrogenase E1 component subunit alpha: pdhA (LUX29_14880).
- 2-(alpha-Hydroxyethyl)thiamine diphosphate + Enzyme N6-(lipoyl)lysine <=> [Dihydrolipoyllysine-residue acetyltransferase] S-acetyldihydrolipoyllysine + Thiamin diphosphate (R03270, EC 1.2.4.1). Catalysed by pyruvate dehydrogenase E1 component subunit alpha: pdhA.
- Enzyme N6-(dihydrolipoyl)lysine <=> Enzyme N6-(lipoyl)lysine. Enzyme N6-(dihydrolipoyl)lysine + NAD+ <=> Enzyme N6-(lipoyl)lysine + NADH + H+ (R07618, EC 1.8.1.4). Catalysed by dihydrolipoyl dehydrogenase: lpdA (LUX29_02860), lpdA (LUX29_14865).
- Dihydrolipoylprotein <=> Lipoylprotein. Dihydrolipoylprotein + NAD+ <=> Lipoylprotein + NADH + H+ (R03815, EC 1.8.1.4). Catalysed by dihydrolipoyl dehydrogenase: lpdA.
- 2-Oxoglutarate + Thiamin diphosphate => 3-Carboxy-1-hydroxypropyl-ThPP. 2-Oxoglutarate + Thiamin diphosphate <=> 3-Carboxy-1-hydroxypropyl-ThPP + CO2 (R00621, EC 1.2.4.2). Catalysed by 2-oxoglutarate dehydrogenase E1 component: LUX29_02840.
- 3-Carboxy-1-hydroxypropyl-ThPP + Enzyme N6-(lipoyl)lysine <=> [Dihydrolipoyllysine-residue succinyltransferase] S-succinyldihydrolipoyllysine + Thiamin diphosphate (R03316, EC 1.2.4.2). Catalysed by 2-oxoglutarate dehydrogenase E1 component: LUX29_02840.
- [Dihydrolipoyllysine-residue succinyltransferase] S-glutaryldihydrolipoyllysine => Enzyme N6-(dihydrolipoyl)lysine + Glutaryl-CoA. Glutaryl-CoA + Enzyme N6-(dihydrolipoyl)lysine <=> CoA + [Dihydrolipoyllysine-residue succinyltransferase] S-glutaryldihydrolipoyllysine (R02571, EC 2.3.1.61). Catalysed by 2-oxoglutarate dehydrogenase E2 component (dihydrolipoamide succinyltransferase): odhB (LUX29_02845).
- [Dihydrolipoyllysine-residue succinyltransferase] S-succinyldihydrolipoyllysine => Succinyl-CoA + Enzyme N6-(dihydrolipoyl)lysine. Succinyl-CoA + Enzyme N6-(dihydrolipoyl)lysine <=> CoA + [Dihydrolipoyllysine-residue succinyltransferase] S-succinyldihydrolipoyllysine (R02570, EC 2.3.1.61). Catalysed by 2-oxoglutarate dehydrogenase E2 component (dihydrolipoamide succinyltransferase): odhB.

Modules complete in this genome:
- Lipoic acid biosynthesis, plants and bacteria, octanoyl-ACP => dihydrolipoyl-E2/H (M00881)
